Transport, Inner Membrane in Borrelia anserina Es
Subsystem of EMBL GEMs Borrelia anserina Es, a genome-scale metabolic model of Borrelia anserina Es. It holds 70 reactions and 8 genes.
The model file names no subsystems; reactions are grouped by the subsystem or pathway that their identifiers have in BiGG, VMH, KEGG or MetaCyc, so a group may be only a fragment of its pathway.

1. 1,2 diacylglycerol transport via flipping (periplasm to cytoplasm, n-C12:0)
   1,2-Diacyl-sn-glycerol (didodecanoyl, n-C12:0) [periplasm] => 1,2-Diacyl-sn-glycerol (didodecanoyl, n-C12:0) [cytosol]

2. 1,2 diacylglycerol transport via flipping (periplasm to cytoplasm, n-C14:0)
   1,2-Diacyl-sn-glycerol (ditetradecanoyl, n-C14:0) [periplasm] => 1,2-Diacyl-sn-glycerol (ditetradecanoyl, n-C14:0) [cytosol]

3. 1,2 diacylglycerol transport via flipping (periplasm to cytoplasm, n-C18:0)
   1,2-Diacyl-sn-glycerol (dioctadecanoyl, n-C18:0) [periplasm] => 1,2-Diacyl-sn-glycerol (dioctadecanoyl, n-C18:0) [cytosol]

4. 1,2 diacylglycerol transport via flipping (periplasm to cytoplasm, n-C18:1)
   1,2-Diacyl-sn-glycerol (dioctadec-11-enoyl, n-C18:1) [periplasm] => 1,2-Diacyl-sn-glycerol (dioctadec-11-enoyl, n-C18:1) [cytosol]

5. 2-Acyl-sn-glycero-3-phosphoethanolamine (n-C12:0) transporter via facilitated diffusion (periplasm)
   2-Acyl-sn-glycero-3-phosphoethanolamine (n-C12:0) [periplasm] => 2-Acyl-sn-glycero-3-phosphoethanolamine (n-C12:0) [cytosol]

6. 2-Acyl-sn-glycero-3-phosphoethanolamine (n-C14:0) transporter via facilitated diffusion (periplasm)
   2-Acyl-sn-glycero-3-phosphoethanolamine (n-C14:0) [periplasm] => 2-Acyl-sn-glycero-3-phosphoethanolamine (n-C14:0) [cytosol]

7. 2-Acyl-sn-glycero-3-phosphoethanolamine (n-C16:0) transporter via facilitated diffusion (periplasm)
   2-Acyl-sn-glycero-3-phosphoethanolamine (n-C16:0) [periplasm] => 2-Acyl-sn-glycero-3-phosphoethanolamine (n-C16:0) [cytosol]

8. 2-Acyl-sn-glycero-3-phosphoethanolamine (n-C16:1) transporter via facilitated diffusion (periplasm)
   2-Acyl-sn-glycero-3-phosphoethanolamine (n-C16:1) [periplasm] => 2-Acyl-sn-glycero-3-phosphoethanolamine (n-C16:1) [cytosol]

9. 2-Acyl-sn-glycero-3-phosphoethanolamine (n-C18:0) transporter via facilitated diffusion (periplasm)
   2-Acyl-sn-glycero-3-phosphoethanolamine (n-C18:0) [periplasm] => 2-Acyl-sn-glycero-3-phosphoethanolamine (n-C18:0) [cytosol]

10. 2-Acyl-sn-glycero-3-phosphoethanolamine (n-C18:1) transporter via facilitated diffusion (periplasm)
   2-Acyl-sn-glycero-3-phosphoethanolamine (n-C18:1) [periplasm] => 2-Acyl-sn-glycero-3-phosphoethanolamine (n-C18:1) [cytosol]

11. 2-Acyl-sn-glycero-3-phosphoglycerol (n-C12:0) transporter via facilitated diffusion (periplasm)
   2-Acyl-sn-glycero-3-phosphoglycerol (n-C12:0) [periplasm] => 2-Acyl-sn-glycero-3-phosphoglycerol (n-C12:0) [cytosol]

12. 2-Acyl-sn-glycero-3-phosphoglycerol (n-C14:0) transporter via facilitated diffusion (periplasm)
   2-Acyl-sn-glycero-3-phosphoglycerol (n-C14:0) [periplasm] => 2-Acyl-sn-glycero-3-phosphoglycerol (n-C14:0) [cytosol]

13. 2-Acyl-sn-glycero-3-phosphoglycerol (n-C16:0) transporter via facilitated diffusion (periplasm)
   2-Acyl-sn-glycero-3-phosphoglycerol (n-C16:0) [periplasm] => 2-Acyl-sn-glycero-3-phosphoglycerol (n-C16:0) [cytosol]

14. 2-Acyl-sn-glycero-3-phosphoglycerol (n-C16:1) transporter via facilitated diffusion (periplasm)
   2-Acyl-sn-glycero-3-phosphoglycerol (n-C16:1) [periplasm] => 2-Acyl-sn-glycero-3-phosphoglycerol (n-C16:1) [cytosol]

15. 2-Acyl-sn-glycero-3-phosphoglycerol (n-C18:0) transporter via facilitated diffusion (periplasm)
   2-Acyl-sn-glycero-3-phosphoglycerol (n-C18:0) [periplasm] => 2-Acyl-sn-glycero-3-phosphoglycerol (n-C18:0) [cytosol]

16. 2-oxobutanoate transport out via proton symport (periplasm)
   2-Oxobutanoate [cytosol] + H+ [cytosol] => H+ [periplasm] + 2-Oxobutanoate [periplasm]

17. N-Acetyl-D-glucosamine transport via PEP:Pyr PTS  (periplasm)
   Phosphoenolpyruvate [cytosol] + N-Acetyl-D-glucosamine [periplasm] => N-Acetyl-D-glucosamine 6-phosphate [cytosol] + Pyruvate [cytosol]
   Genes: WP_025419725.1 and WP_025419726.1 and WP_025419975.1

18. Pyruvate reversible transport via proton symport (periplasm)
   H+ [periplasm] + Pyruvate [periplasm] <=> H+ [cytosol] + Pyruvate [cytosol]

19. Acetate reversible transport via proton symport (periplasm)
   Acetate [periplasm] + H+ [periplasm] <=> Acetate [cytosol] + H+ [cytosol]

20. Adenine transport via proton symport (reversible) (periplasm)
   Adenine [periplasm] + H+ [periplasm] <=> Adenine [cytosol] + H+ [cytosol]
   Genes: WP_041178744.1

21. Aminoimidazole riboside facilitated transport periplasm
   Aminoimidazole-riboside [periplasm] <=> Aminoimidazole-riboside [cytosol]

22. D-alanyl-D-alanine (DalaDala) transport via ABC system (periplasm)
   ATP [cytosol] + H2O [cytosol] + D-Alanyl-D-alanine [periplasm] => ADP [cytosol] + D-Alanyl-D-alanine [cytosol] + H+ [cytosol] + Phosphate [cytosol]

23. Butyrate transport via proton symport, reversible (periplasm)
   Butyrate (n-C4:0) [periplasm] + H+ [periplasm] <=> Butyrate (n-C4:0) [cytosol] + H+ [cytosol]

24. Chitobiose transport via PEP:Pyr PTS (periplasm)
   Phosphoenolpyruvate [cytosol] + N,N'-diacetylchitobiose [periplasm] => Diacetylchitobiose-6-phosphate [cytosol] + Pyruvate [cytosol]
   Genes: WP_025419726.1

25. CO2 transporter via diffusion (periplasm)
   CO2 [periplasm] <=> CO2 [cytosol]
   Genes: none (spontaneous)

26. D-alanine transport in via proton symport (periplasm)
   D-Alanine [periplasm] + H+ [periplasm] => D-Alanine [cytosol] + H+ [cytosol]

27. Ethanol reversible transport via diffusion (periplasm)
   Ethanol [periplasm] <=> Ethanol [cytosol]
   Genes: none (spontaneous)

28. Iron (III) transport via ABC system (GTP) (periplasm)
   GTP [cytosol] + H2O [cytosol] + Fe3+ [periplasm] => Fe3+ [cytosol] + GDP [cytosol] + H+ [cytosol] + Phosphate [cytosol]

29. Sn-glycerol-3-phosphocholine transport via ABC system (periplasm)
   ATP [cytosol] + H2O [cytosol] + Sn-Glycero-3-phosphocholine [periplasm] => ADP [cytosol] + Sn-Glycero-3-phosphocholine [cytosol] + H+ [cytosol] + Phosphate [cytosol]

30. Sn-glycerol-3-phosphoethanolamine transport via ABC system (periplasm)
   ATP [cytosol] + H2O [cytosol] + Sn-Glycero-3-phosphoethanolamine [periplasm] => ADP [cytosol] + Sn-Glycero-3-phosphoethanolamine [cytosol] + H+ [cytosol] + Phosphate [cytosol]

31. Sn-glycerol-3-phosphoglycerol transport via ABC system (periplasm)
   ATP [cytosol] + H2O [cytosol] + Glycerophosphoglycerol [periplasm] => ADP [cytosol] + Glycerophosphoglycerol [cytosol] + H+ [cytosol] + Phosphate [cytosol]

32. Sn-glycerol-3-phosphoethanolamine transport via ABC system (periplasm)
   ATP [cytosol] + H2O [cytosol] + Sn-Glycero-3-phospho-1-inositol [periplasm] => ADP [cytosol] + Sn-Glycero-3-phospho-1-inositol [cytosol] + H+ [cytosol] + Phosphate [cytosol]

33. Sn-glycerol-3-phosphoserine transport via ABC system (periplasm)
   ATP [cytosol] + H2O [cytosol] + Glycerophosphoserine [periplasm] => ADP [cytosol] + Glycerophosphoserine [cytosol] + H+ [cytosol] + Phosphate [cytosol]

34. D-glucose transport via PEP:Pyr PTS (periplasm)
   Phosphoenolpyruvate [cytosol] + D-Glucose [periplasm] => D-Glucose 6-phosphate [cytosol] + Pyruvate [cytosol]
   Genes: WP_025419725.1 and WP_025419727.1

35. D-glucuronate transport via proton symport, reversible (periplasm)
   D-Glucuronate [periplasm] + H+ [periplasm] <=> D-Glucuronate [cytosol] + H+ [cytosol]

36. Sn-Glycerol 3-phosphate transport via ABC system (periplasm), EC 3.6.3.20
   ATP [cytosol] + H2O [cytosol] + Glycerol 3-phosphate [periplasm] => ADP [cytosol] + Glycerol 3-phosphate [cytosol] + H+ [cytosol] + Phosphate [cytosol]

37. Glycerol transport via channel (periplasm)
   Glycerol [cytosol] <=> Glycerol [periplasm]
   Genes: none (spontaneous)

38. Guanine transport via diffusion (periplasm)
   Guanine [periplasm] <=> Guanine [cytosol]

39. H2O transport via diffusion (periplasm)
   H2O [periplasm] <=> H2O [cytosol]
   Genes: none (spontaneous)

40. H2s transport (periplasm)
   Hydrogen sulfide [cytosol] => Hydrogen sulfide [periplasm]
   Genes: none (spontaneous)

41. Hydrogen transport diffusion (periplasm)
   H2 [periplasm] <=> H2 [cytosol]
   Genes: none (spontaneous)

42. H+/K+ gastric/non-gastric P-ATPase and ABC ATPase (periplasm), EC 3.6.3.12
   ATP [cytosol] + H2O [cytosol] + Potassium [periplasm] => ADP [cytosol] + Potassium [cytosol] + Phosphate [cytosol] + H+ [periplasm]

43. Hypoxanthine transport (periplasm)
   Hypoxanthine [periplasm] <=> Hypoxanthine [cytosol]

44. L-isoleucine reversible transport via proton symport (periplasm)
   H+ [periplasm] + L-Isoleucine [periplasm] <=> H+ [cytosol] + L-Isoleucine [cytosol]

45. L-leucine reversible transport via proton symport (periplasm)
   H+ [periplasm] + L-Leucine [periplasm] <=> H+ [cytosol] + L-Leucine [cytosol]

46. L-lysine transport in via proton symport (periplasm)
   H+ [periplasm] + L-Lysine [periplasm] => H+ [cytosol] + L-Lysine [cytosol]

47. Methanol reversible transport via diffusion (periplasm)
   Methanol [periplasm] <=> Methanol [cytosol]
   Genes: none (spontaneous)

48. Oxalate:Formate antiporter (periplasm)
   Formate [cytosol] + Oxalate [periplasm] <=> Oxalate [cytosol] + Formate [periplasm]

49. Phosphatidate transport via ABC system (n-C12:0, periplasm)
   ATP [cytosol] + H2O [cytosol] + 1,2-didodecanoyl-sn-glycerol 3-phosphate [cytosol] => ADP [cytosol] + H+ [cytosol] + Phosphate [cytosol] + 1,2-didodecanoyl-sn-glycerol 3-phosphate [periplasm]
   Genes: WP_025419993.1

50. Phosphatidate transport via ABC system (n-C14:0, periplasm)
   ATP [cytosol] + H2O [cytosol] + 1,2-ditetradecanoyl-sn-glycerol 3-phosphate [cytosol] => ADP [cytosol] + H+ [cytosol] + Phosphate [cytosol] + 1,2-ditetradecanoyl-sn-glycerol 3-phosphate [periplasm]
   Genes: WP_025419993.1

51. Phosphatidate transport via ABC system (n-C18:0, periplasm)
   ATP [cytosol] + H2O [cytosol] + 1,2-dioctadecanoyl-sn-glycerol 3-phosphate [cytosol] => ADP [cytosol] + H+ [cytosol] + Phosphate [cytosol] + 1,2-dioctadecanoyl-sn-glycerol 3-phosphate [periplasm]
   Genes: WP_025419993.1

52. Phosphatidate transport via ABC system (n-C18:1, periplasm)
   ATP [cytosol] + H2O [cytosol] + 1,2-dioctadec-11-enoyl-sn-glycerol 3-phosphate [cytosol] => ADP [cytosol] + H+ [cytosol] + Phosphate [cytosol] + 1,2-dioctadec-11-enoyl-sn-glycerol 3-phosphate [periplasm]
   Genes: WP_025419993.1

53. Phosphatidylethanolamine transport via ABC system (n-C12:0, periplasm)
   ATP [cytosol] + H2O [cytosol] + Phosphatidylethanolamine (didodecanoyl, n-C12:0) [cytosol] => ADP [cytosol] + H+ [cytosol] + Phosphate [cytosol] + Phosphatidylethanolamine (didodecanoyl, n-C12:0) [periplasm]
   Genes: WP_025419993.1

54. Phosphatidylethanolamine transport via ABC system (n-C14:0, periplasm)
   ATP [cytosol] + H2O [cytosol] + Phosphatidylethanolamine (ditetradecanoyl, n-C14:0) [cytosol] => ADP [cytosol] + H+ [cytosol] + Phosphate [cytosol] + Phosphatidylethanolamine (ditetradecanoyl, n-C14:0) [periplasm]
   Genes: WP_025419993.1

55. Phosphatidylethanolamine transport via ABC system (n-C16:0, periplasm)
   ATP [cytosol] + H2O [cytosol] + Phosphatidylethanolamine (dihexadecanoyl, n-C16:0) [cytosol] => ADP [cytosol] + H+ [cytosol] + Phosphate [cytosol] + Phosphatidylethanolamine (dihexadecanoyl, n-C16:0) [periplasm]
   Genes: WP_025419993.1

56. Phosphatidylethanolamine transport via ABC system (n-C16:1, periplasm)
   ATP [cytosol] + H2O [cytosol] + Phosphatidylethanolamine (dihexadec-9enoyl, n-C16:1) [cytosol] => ADP [cytosol] + H+ [cytosol] + Phosphate [cytosol] + Phosphatidylethanolamine (dihexadec-9enoyl, n-C16:1) [periplasm]
   Genes: WP_025419993.1

57. Phosphatidylethanolamine transport via ABC system (n-C18:0, periplasm)
   ATP [cytosol] + H2O [cytosol] + Phosphatidylethanolamine (dioctadecanoyl, n-C18:0) [cytosol] => ADP [cytosol] + H+ [cytosol] + Phosphate [cytosol] + Phosphatidylethanolamine (dioctadecanoyl, n-C18:0) [periplasm]
   Genes: WP_025419993.1

58. Phosphatidylethanolamine transport via ABC system (n-C18:1, periplasm)
   ATP [cytosol] + H2O [cytosol] + Phosphatidylethanolamine (dioctadec-11-enoyl, n-C18:1) [cytosol] => ADP [cytosol] + H+ [cytosol] + Phosphate [cytosol] + Phosphatidylethanolamine (dioctadec-11-enoyl, n-C18:1) [periplasm]
   Genes: WP_025419993.1

59. Phosphatidylglycerol transport via ABC system (n-C12:0, periplasm)
   ATP [cytosol] + H2O [cytosol] + Phosphatidylglycerol (didodecanoyl, n-C12:0) [cytosol] => ADP [cytosol] + H+ [cytosol] + Phosphate [cytosol] + Phosphatidylglycerol (didodecanoyl, n-C12:0) [periplasm]
   Genes: WP_025419993.1

60. Phosphatidylglycerol transport via ABC system (n-C14:0, periplasm)
   ATP [cytosol] + H2O [cytosol] + Phosphatidylglycerol (ditetradecanoyl, n-C14:0) [cytosol] => ADP [cytosol] + H+ [cytosol] + Phosphate [cytosol] + Phosphatidylglycerol (ditetradecanoyl, n-C14:0) [periplasm]
   Genes: WP_025419993.1

61. Phosphatidylglycerol transport via ABC system (n-C16:0, periplasm)
   ATP [cytosol] + H2O [cytosol] + Phosphatidylglycerol (dihexadecanoyl, n-C16:0) [cytosol] => ADP [cytosol] + H+ [cytosol] + Phosphate [cytosol] + Phosphatidylglycerol (dihexadecanoyl, n-C16:0) [periplasm]
   Genes: WP_025419993.1

62. Phosphatidylglycerol transport via ABC system (n-C16:1, periplasm)
   ATP [cytosol] + H2O [cytosol] + Phosphatidylglycerol (dihexadec-9-enoyl, n-C16:1) [cytosol] => ADP [cytosol] + H+ [cytosol] + Phosphate [cytosol] + Phosphatidylglycerol (dihexadec-9-enoyl, n-C16:1) [periplasm]
   Genes: WP_025419993.1

63. Phosphatidylglycerol transport via ABC system (n-C18:0, periplasm)
   ATP [cytosol] + H2O [cytosol] + Phosphatidylglycerol (dioctadecanoyl, n-C18:0) [cytosol] => ADP [cytosol] + H+ [cytosol] + Phosphate [cytosol] + Phosphatidylglycerol (dioctadecanoyl, n-C18:0) [periplasm]
   Genes: WP_025419993.1

64. Pantothenate sodium symporter (periplasm)
   Sodium [periplasm] + (R)-Pantothenate [periplasm] => Sodium [cytosol] + (R)-Pantothenate [cytosol]
   Genes: WP_025419963.1

65. Na+/Propionate symporter (periplasm)
   Sodium [periplasm] + Propionate (n-C3:0) [periplasm] => Sodium [cytosol] + Propionate (n-C3:0) [cytosol]

66. L-Prolinylglycine (Pro-Gly) transport via ABC system (periplasm)
   ATP [cytosol] + H2O [cytosol] + L-Prolinylglycine [periplasm] => ADP [cytosol] + H+ [cytosol] + Phosphate [cytosol] + L-Prolinylglycine [cytosol]

67. Toluene transport via diffusion
   Toluene [periplasm] <=> Toluene [cytosol]

68. L-valine reversible transport via proton symport (periplasm)
   H+ [periplasm] + L-Valine [periplasm] <=> H+ [cytosol] + L-Valine [cytosol]

69. Chromate transport via ABC system (periplasm)
   ATP [cytosol] + H2O [cytosol] + Chromate [periplasm] => ADP [cytosol] + H+ [cytosol] + Phosphate [cytosol] + Chromate [cytosol]

70. Chromate transport out via proton antiport (cytoplasm to periplasm)
   H+ [periplasm] + Chromate [cytosol] => H+ [cytosol] + Chromate [periplasm]
   Genes: WP_025419631.1

Genes: WP_025419725.1, WP_025419726.1, WP_025419975.1, WP_041178744.1, WP_025419631.1, WP_025419727.1, WP_025419993.1, WP_025419963.1